A KEGG organism pathway
Organism: Candidatus Rhodoluna planktonica (Prokaryotes > Bacteria > Actinomycetota > Rhodoluna)
Projected from a reference pathway through KEGG orthologs, so not all of it need apply to this organism.

Reaction sequence 1:
1. D-Fructose 6-phosphate <=> D-Mannose 6-phosphate. D-Mannose 6-phosphate <=> D-Fructose 6-phosphate (R00772, EC 5.3.1.8). Catalysed by mannose-6-phosphate isomerase: A4Z71_05350.
2. D-Mannose 6-phosphate <=> D-Mannose 1-phosphate (R01818, EC 5.4.2.8). Catalysed by phosphomannomutase: manB (A4Z71_05320), A4Z71_05475.
3. D-Mannose 1-phosphate => GDP-mannose. GTP + D-Mannose 1-phosphate <=> Diphosphate + GDP-mannose (R00885, EC 2.7.7.13). Catalysed by mannose-1-phosphate guanylyltransferase: A4Z71_05525.

Further reactions:
D-Fructose => D-Fructose 6-phosphate. ATP + D-Fructose <=> ADP + D-Fructose 6-phosphate (R00760, EC 2.7.1.4). Catalysed by fructokinase: A4Z71_00975.
D-Fructose 1,6-bisphosphate => D-Fructose 6-phosphate. D-Fructose 1,6-bisphosphate + H2O <=> D-Fructose 6-phosphate + Orthophosphate (R00762, EC 3.1.3.11). Catalysed by fructose-1,6-bisphosphatase II: glpX (A4Z71_00305).
D-Fructose 1,6-bisphosphate <=> D-Glyceraldehyde 3-phosphate. D-Fructose 1,6-bisphosphate <=> Glycerone phosphate + D-Glyceraldehyde 3-phosphate (R01068, EC 4.1.2.13). Catalysed by fructose-bisphosphate aldolase, class II: A4Z71_00420, A4Z71_01985.
D-Glyceraldehyde 3-phosphate <=> Glycerone phosphate (R01015, EC 5.3.1.1). Catalysed by triosephosphate isomerase (TIM): A4Z71_03750.
D-Fructose 1-phosphate <=> Glycerone phosphate + D-Glyceraldehyde (R02568, EC 4.1.2.13). Catalysed by fructose-bisphosphate aldolase, class II: A4Z71_00420, A4Z71_01985.
D-Fructose 1-phosphate => D-Fructose 1,6-bisphosphate. ATP + D-Fructose 1-phosphate <=> ADP + D-Fructose 1,6-bisphosphate (R13203, EC 2.7.1.56). Catalysed by 1-phosphofructokinase: A4Z71_01990.
D-Fructose => D-Fructose 1-phosphate. Protein N(pi)-phospho-L-histidine + D-Fructose <=> Protein histidine + D-Fructose 1-phosphate (R03232, EC 2.7.1.202). Catalysed by fructose PTS system EIIA component: A4Z71_06305; fructose PTS system EIIBC or EIIC component: A4Z71_06295.
D-Allose 6-phosphate <=> D-Allulose 6-phosphate (R09030, EC 5.3.1.6). Catalysed by ribose 5-phosphate isomerase B: A4Z71_02695.
D-Mannitol 1-phosphate <=> Mannitol. D-Mannitol 1-phosphate + H2O <=> Mannitol + Orthophosphate (R02167, EC 3.1.3.22). Catalysed by mannitol-1-/sugar-/sorbitol-6-phosphatase: A4Z71_00985.

The pathway described above: Fructose and mannose metabolism - Candidatus Rhodoluna planktonica
KEGG pathway rpla00051
Class: Metabolism > Carbohydrate metabolism

Modules complete in this genome:
GDP-Man biosynthesis, Fru-6P => GDP-Man (M01000)
